# Fatty acid degradation - Echinops telfairi (small Madagascar hedgehog)
KEGG pathway etf00071
Organism: Echinops telfairi (small Madagascar hedgehog) (Eukaryotes > Animals > Mammals > other Eutheria)
The steps and any description are KEGG's general ones. This genome's genes are matched to them by orthology.
Class: Metabolism > Lipid metabolism

## beta-Oxidation (module M00087, complete in this genome)
1. Palmitoyl-CoA => trans-Hexadec-2-enoyl-CoA. Palmitoyl-CoA + FAD <=> trans-Hexadec-2-enoyl-CoA + FADH2 (R01279, EC 1.3.3.6, 1.3.8.7, 1.3.8.8, 1.3.8.9). Catalysed by acyl-CoA oxidase: ACOX1 (101658492); acyl-CoA dehydrogenase: ACADM (101660201); long-chain-acyl-CoA dehydrogenase: ACADL (101650946); very long chain acyl-CoA dehydrogenase: ACADVL (101645138).
2. trans-Hexadec-2-enoyl-CoA <=> (S)-3-Hydroxyhexadecanoyl-CoA. (S)-3-Hydroxyhexadecanoyl-CoA <=> trans-Hexadec-2-enoyl-CoA + H2O (R04738, EC 4.2.1.17). Catalysed by enoyl-CoA hydratase: ECHS1 (101650936); enoyl-CoA hydratase / 3-hydroxyacyl-CoA dehydrogenase / 3,2-trans-enoyl-CoA isomerase: EHHADH (101653713); enoyl-CoA hydratase / long-chain 3-hydroxyacyl-CoA dehydrogenase: HADHA (101649330).
3. (S)-3-Hydroxyhexadecanoyl-CoA <=> 3-Oxopalmitoyl-CoA. (S)-3-Hydroxyhexadecanoyl-CoA + NAD+ <=> 3-Oxopalmitoyl-CoA + NADH + H+ (R04737, EC 1.1.1.211, 1.1.1.35). Catalysed by 3-hydroxyacyl-CoA dehydrogenase: HADH (101641828); enoyl-CoA hydratase / 3-hydroxyacyl-CoA dehydrogenase / 3,2-trans-enoyl-CoA isomerase: EHHADH; enoyl-CoA hydratase / long-chain 3-hydroxyacyl-CoA dehydrogenase: HADHA.
4. 3-Oxopalmitoyl-CoA <=> Tetradecanoyl-CoA + Acetyl-CoA. Tetradecanoyl-CoA + Acetyl-CoA <=> CoA + 3-Oxopalmitoyl-CoA (R03991, EC 2.3.1.16). Catalysed by acetyl-CoA acyltransferase 2: ACAA2 (101645394); acetyl-CoA acyltransferase: HADHB (101658281); acetyl-CoA acyltransferase 1: ACAA1 (101643921).
5. Tetradecanoyl-CoA => trans-Tetradec-2-enoyl-CoA. Tetradecanoyl-CoA + FAD <=> trans-Tetradec-2-enoyl-CoA + FADH2 (R03990, EC 1.3.3.6, 1.3.8.7, 1.3.8.8, 1.3.8.9). Catalysed by acyl-CoA oxidase: ACOX1; acyl-CoA dehydrogenase: ACADM; long-chain-acyl-CoA dehydrogenase: ACADL; very long chain acyl-CoA dehydrogenase: ACADVL.
6. trans-Tetradec-2-enoyl-CoA <=> (S)-3-Hydroxytetradecanoyl-CoA. (S)-3-Hydroxytetradecanoyl-CoA <=> trans-Tetradec-2-enoyl-CoA + H2O (R04740, EC 4.2.1.17). Catalysed by enoyl-CoA hydratase: ECHS1; enoyl-CoA hydratase / 3-hydroxyacyl-CoA dehydrogenase / 3,2-trans-enoyl-CoA isomerase: EHHADH; enoyl-CoA hydratase / long-chain 3-hydroxyacyl-CoA dehydrogenase: HADHA.
7. (S)-3-Hydroxytetradecanoyl-CoA <=> 3-Oxotetradecanoyl-CoA. (S)-3-Hydroxytetradecanoyl-CoA + NAD+ <=> 3-Oxotetradecanoyl-CoA + NADH (R04739, EC 1.1.1.211, 1.1.1.35). Catalysed by 3-hydroxyacyl-CoA dehydrogenase: HADH; enoyl-CoA hydratase / 3-hydroxyacyl-CoA dehydrogenase / 3,2-trans-enoyl-CoA isomerase: EHHADH; enoyl-CoA hydratase / long-chain 3-hydroxyacyl-CoA dehydrogenase: HADHA.
8. 3-Oxotetradecanoyl-CoA <=> Lauroyl-CoA + Acetyl-CoA. Lauroyl-CoA + Acetyl-CoA <=> CoA + 3-Oxotetradecanoyl-CoA (R03858, EC 2.3.1.16). Catalysed by acetyl-CoA acyltransferase 2: ACAA2; acetyl-CoA acyltransferase: HADHB; acetyl-CoA acyltransferase 1: ACAA1.
9. Lauroyl-CoA => 2-trans-Dodecenoyl-CoA. Lauroyl-CoA + FAD <=> 2-trans-Dodecenoyl-CoA + FADH2 (R03857, EC 1.3.3.6, 1.3.8.7, 1.3.8.8). Catalysed by acyl-CoA oxidase: ACOX1; acyl-CoA dehydrogenase: ACADM; long-chain-acyl-CoA dehydrogenase: ACADL.
10. 2-trans-Dodecenoyl-CoA <=> (S)-3-Hydroxydodecanoyl-CoA. (S)-3-Hydroxydodecanoyl-CoA <=> 2-trans-Dodecenoyl-CoA + H2O (R04170, EC 4.2.1.17). Catalysed by enoyl-CoA hydratase: ECHS1; enoyl-CoA hydratase / 3-hydroxyacyl-CoA dehydrogenase / 3,2-trans-enoyl-CoA isomerase: EHHADH; enoyl-CoA hydratase / long-chain 3-hydroxyacyl-CoA dehydrogenase: HADHA.
11. (S)-3-Hydroxydodecanoyl-CoA <=> 3-Oxododecanoyl-CoA. (S)-3-Hydroxydodecanoyl-CoA + NAD+ <=> 3-Oxododecanoyl-CoA + NADH + H+ (R04741, EC 1.1.1.211, 1.1.1.35). Catalysed by 3-hydroxyacyl-CoA dehydrogenase: HADH; enoyl-CoA hydratase / 3-hydroxyacyl-CoA dehydrogenase / 3,2-trans-enoyl-CoA isomerase: EHHADH; enoyl-CoA hydratase / long-chain 3-hydroxyacyl-CoA dehydrogenase: HADHA.
12. 3-Oxododecanoyl-CoA <=> Decanoyl-CoA + Acetyl-CoA. Decanoyl-CoA + Acetyl-CoA <=> CoA + 3-Oxododecanoyl-CoA (R04742, EC 2.3.1.16). Catalysed by acetyl-CoA acyltransferase 2: ACAA2; acetyl-CoA acyltransferase: HADHB; acetyl-CoA acyltransferase 1: ACAA1.
13. Decanoyl-CoA => trans-Dec-2-enoyl-CoA. Decanoyl-CoA + FAD <=> trans-Dec-2-enoyl-CoA + FADH2 (R04754, EC 1.3.3.6, 1.3.8.7, 1.3.8.8). Catalysed by acyl-CoA oxidase: ACOX1; acyl-CoA dehydrogenase: ACADM; long-chain-acyl-CoA dehydrogenase: ACADL.
14. trans-Dec-2-enoyl-CoA <=> (S)-Hydroxydecanoyl-CoA. (S)-Hydroxydecanoyl-CoA <=> trans-Dec-2-enoyl-CoA + H2O (R04744, EC 4.2.1.17). Catalysed by enoyl-CoA hydratase: ECHS1; enoyl-CoA hydratase / 3-hydroxyacyl-CoA dehydrogenase / 3,2-trans-enoyl-CoA isomerase: EHHADH; enoyl-CoA hydratase / long-chain 3-hydroxyacyl-CoA dehydrogenase: HADHA.
15. (S)-Hydroxydecanoyl-CoA <=> 3-Oxodecanoyl-CoA. (S)-Hydroxydecanoyl-CoA + NAD+ <=> 3-Oxodecanoyl-CoA + NADH + H+ (R04743, EC 1.1.1.211, 1.1.1.35). Catalysed by 3-hydroxyacyl-CoA dehydrogenase: HADH; enoyl-CoA hydratase / 3-hydroxyacyl-CoA dehydrogenase / 3,2-trans-enoyl-CoA isomerase: EHHADH; enoyl-CoA hydratase / long-chain 3-hydroxyacyl-CoA dehydrogenase: HADHA.
16. 3-Oxodecanoyl-CoA <=> Octanoyl-CoA + Acetyl-CoA. Octanoyl-CoA + Acetyl-CoA <=> CoA + 3-Oxodecanoyl-CoA (R03778, EC 2.3.1.16). Catalysed by acetyl-CoA acyltransferase 2: ACAA2; acetyl-CoA acyltransferase: HADHB; acetyl-CoA acyltransferase 1: ACAA1.
17. Octanoyl-CoA => trans-Oct-2-enoyl-CoA. Octanoyl-CoA + FAD <=> trans-Oct-2-enoyl-CoA + FADH2 (R03777, EC 1.3.3.6, 1.3.8.7, 1.3.8.8). Catalysed by acyl-CoA oxidase: ACOX1; acyl-CoA dehydrogenase: ACADM; long-chain-acyl-CoA dehydrogenase: ACADL.
18. trans-Oct-2-enoyl-CoA <=> (S)-3-Hydroxyoctanoyl-CoA. (S)-3-Hydroxyoctanoyl-CoA <=> trans-Oct-2-enoyl-CoA + H2O (R04746, EC 4.2.1.17). Catalysed by enoyl-CoA hydratase: ECHS1; enoyl-CoA hydratase / 3-hydroxyacyl-CoA dehydrogenase / 3,2-trans-enoyl-CoA isomerase: EHHADH; enoyl-CoA hydratase / long-chain 3-hydroxyacyl-CoA dehydrogenase: HADHA.
19. (S)-3-Hydroxyoctanoyl-CoA <=> 3-Oxooctanoyl-CoA. (S)-3-Hydroxyoctanoyl-CoA + NAD+ <=> 3-Oxooctanoyl-CoA + NADH + H+ (R04745, EC 1.1.1.211, 1.1.1.35). Catalysed by 3-hydroxyacyl-CoA dehydrogenase: HADH; enoyl-CoA hydratase / 3-hydroxyacyl-CoA dehydrogenase / 3,2-trans-enoyl-CoA isomerase: EHHADH; enoyl-CoA hydratase / long-chain 3-hydroxyacyl-CoA dehydrogenase: HADHA.
20. 3-Oxooctanoyl-CoA <=> Hexanoyl-CoA + Acetyl-CoA. Hexanoyl-CoA + Acetyl-CoA <=> CoA + 3-Oxooctanoyl-CoA (R04747, EC 2.3.1.16). Catalysed by acetyl-CoA acyltransferase 2: ACAA2; acetyl-CoA acyltransferase: HADHB; acetyl-CoA acyltransferase 1: ACAA1.
21. Hexanoyl-CoA => trans-Hex-2-enoyl-CoA. Hexanoyl-CoA + FAD <=> trans-Hex-2-enoyl-CoA + FADH2 (R04751, EC 1.3.3.6, 1.3.8.1, 1.3.8.5, 1.3.8.7, 1.3.8.8). Catalysed by acyl-CoA oxidase: ACOX1; butyryl-CoA dehydrogenase: ACADS (101655569); acyl-CoA dehydrogenase: ACADM; long-chain-acyl-CoA dehydrogenase: ACADL; short-chain 2-methylacyl-CoA dehydrogenase: ACADSB (101643378).
22. trans-Hex-2-enoyl-CoA <=> (S)-Hydroxyhexanoyl-CoA. (S)-Hydroxyhexanoyl-CoA <=> trans-Hex-2-enoyl-CoA + H2O (R04749, EC 4.2.1.17). Catalysed by enoyl-CoA hydratase: ECHS1; enoyl-CoA hydratase / 3-hydroxyacyl-CoA dehydrogenase / 3,2-trans-enoyl-CoA isomerase: EHHADH; enoyl-CoA hydratase / long-chain 3-hydroxyacyl-CoA dehydrogenase: HADHA.
23. (S)-Hydroxyhexanoyl-CoA <=> 3-Oxohexanoyl-CoA. (S)-Hydroxyhexanoyl-CoA + NAD+ <=> 3-Oxohexanoyl-CoA + NADH + H+ (R04748, EC 1.1.1.211, 1.1.1.35). Catalysed by 3-hydroxyacyl-CoA dehydrogenase: HADH; enoyl-CoA hydratase / 3-hydroxyacyl-CoA dehydrogenase / 3,2-trans-enoyl-CoA isomerase: EHHADH; enoyl-CoA hydratase / long-chain 3-hydroxyacyl-CoA dehydrogenase: HADHA.
24. 3-Oxohexanoyl-CoA <=> Butanoyl-CoA + Acetyl-CoA. Acetyl-CoA + Butanoyl-CoA <=> CoA + 3-Oxohexanoyl-CoA (R01177, EC 2.3.1.16, 2.3.1.9). Catalysed by acetyl-CoA C-acetyltransferase: ACAT1 (101649200), ACAT2 (101656465); acetyl-CoA acyltransferase 2: ACAA2; acetyl-CoA acyltransferase: HADHB; acetyl-CoA acyltransferase 1: ACAA1.
25. Butanoyl-CoA => Crotonoyl-CoA. Butanoyl-CoA + FAD <=> FADH2 + Crotonoyl-CoA (R01175, EC 1.3.3.6, 1.3.8.1, 1.3.8.7). Catalysed by acyl-CoA oxidase: ACOX1; butyryl-CoA dehydrogenase: ACADS; acyl-CoA dehydrogenase: ACADM; short-chain 2-methylacyl-CoA dehydrogenase: ACADSB.
26. Crotonoyl-CoA <=> (S)-3-Hydroxybutanoyl-CoA. (S)-3-Hydroxybutanoyl-CoA <=> Crotonoyl-CoA + H2O (R03026, EC 4.2.1.17). Catalysed by enoyl-CoA hydratase: ECHS1; enoyl-CoA hydratase / 3-hydroxyacyl-CoA dehydrogenase / 3,2-trans-enoyl-CoA isomerase: EHHADH; enoyl-CoA hydratase / long-chain 3-hydroxyacyl-CoA dehydrogenase: HADHA.
27. (S)-3-Hydroxybutanoyl-CoA <=> Acetoacetyl-CoA. (S)-3-Hydroxybutanoyl-CoA + NAD+ <=> Acetoacetyl-CoA + NADH + H+ (R01975, EC 1.1.1.35). Catalysed by 3-hydroxyacyl-CoA dehydrogenase: HADH; enoyl-CoA hydratase / 3-hydroxyacyl-CoA dehydrogenase / 3,2-trans-enoyl-CoA isomerase: EHHADH.
28. Acetoacetyl-CoA <=> Acetyl-CoA. 2 Acetyl-CoA <=> CoA + Acetoacetyl-CoA (R00238, EC 2.3.1.16, 2.3.1.9). Catalysed by acetyl-CoA C-acetyltransferase: ACAT1, ACAT2; acetyl-CoA acyltransferase 2: ACAA2; acetyl-CoA acyltransferase: HADHB; acetyl-CoA acyltransferase 1: ACAA1.

## Further reactions
  Hexadecanoic acid <=> Palmitoyl-CoA. ATP + Hexadecanoic acid + CoA <=> AMP + Palmitoyl-CoA + Diphosphate (R01280, EC 6.2.1.3). Catalysed by long-chain-fatty-acid---CoA ligase: ACSL5 (101643053), ACSL3 (101645826), ACSL6 (101651100), ACSL1 (101653901), ACSL4 (101654521); long-chain-fatty-acid---CoA ligase: 101643665, ACSBG1 (101654372), ACSBG2 (101663666).
  L-Palmitoylcarnitine => Palmitoyl-CoA. Palmitoyl-CoA + L-Carnitine <=> CoA + L-Palmitoylcarnitine (R01923, EC 2.3.1.21). Catalysed by carnitine O-palmitoyltransferase 1, liver isoform: CPT1A (101653715); carnitine O-palmitoyltransferase 2: CPT2 (101656559); carnitine O-palmitoyltransferase 1, muscle isoform: CPT1B (101651337); carnitine O-palmitoyltransferase 1, brain isoform: CPT1C (101657954).
  Glutaryl-CoA => Crotonoyl-CoA. Glutaryl-CoA + FAD <=> FADH2 + Crotonoyl-CoA + CO2 (R02487, EC 1.3.8.6). Catalysed by glutaryl-CoA dehydrogenase: GCDH (101652151).
  cis,cis-3,6-Dodecadienoyl-CoA <=> trans,cis-Lauro-2,6-dienoyl-CoA (R04756, EC 5.3.3.8). Catalysed by enoyl-CoA hydratase / 3-hydroxyacyl-CoA dehydrogenase / 3,2-trans-enoyl-CoA isomerase: EHHADH; Delta3-Delta2-enoyl-CoA isomerase: ECI1 (101639420); Delta3-Delta2-enoyl-CoA isomerase: ECI2 (101639246), 105979510.
  Primary alcohol <=> Aldehyde. Primary alcohol + NAD+ <=> Aldehyde + NADH + H+ (R00623, EC 1.1.1.1). Catalysed by S-(hydroxymethyl)glutathione dehydrogenase / alcohol dehydrogenase: 101658888; alcohol dehydrogenase 1/7: 101664642; alcohol dehydrogenase 6: 101664016.
  Aldehyde <=> Fatty acid. Aldehyde + NAD+ + H2O <=> Fatty acid + NADH + H+ (R00631, EC 1.2.1.3). Catalysed by aldehyde dehydrogenase (NAD+): ALDH16A1 (101655463), ALDH1B1 (101655579), ALDH2 (101657123), ALDH3A2 (101658251); aldehyde dehydrogenase family 9 member A1: ALDH9A1 (101660372); aldehyde dehydrogenase family 7 member A1: ALDH7A1 (101650276).
  Fatty acid => omega-Hydroxy fatty acid. Fatty acid + Oxygen + [Reduced NADPH---hemoprotein reductase] <=> omega-Hydroxy fatty acid + [Oxidized NADPH---hemoprotein reductase] + H2O (R01348, EC 1.14.14.80). Catalysed by long-chain fatty acid omega-monooxygenase: 101641516; long-chain fatty acid omega-monooxygenase: 101638864, 101652360, 101652679.

## Modules complete in this genome
  beta-Oxidation, acyl-CoA synthesis (M00086)
  beta-Oxidation (M00087)
